A KEGG organism pathway
Organism: Trematomus bernacchii (emerald rockcod) (Eukaryotes > Animals > Fishes > other Teleostei)
Derived from the reference map by orthology, which does not show that the pathway is active here.

Reaction sequence 1:
1) L-Glutamate => 4-Aminobutanoate. L-Glutamate <=> 4-Aminobutanoate + CO2 (R00261, EC 4.1.1.15). Catalysed by glutamate decarboxylase: zgc:163121 (117473183), 117479924, gad2 (117497592), 117481019, 117488989.
2) 4-Aminobutanoate <=> Succinate semialdehyde. 4-Aminobutanoate + 2-Oxoglutarate <=> Succinate semialdehyde + L-Glutamate (R01648, EC 2.6.1.19). Catalysed by 4-aminobutyrate aminotransferase / (S)-3-amino-2-methylpropionate transaminase: abat (117469235).
3) Succinate semialdehyde => Succinate. Succinate semialdehyde + NAD+ + H2O <=> Succinate + NADH + H+ (R00713, EC 1.2.1.24). Catalysed by succinate-semialdehyde dehydrogenase: aldh5a1 (117476193).

Reaction sequence 2 (genes listed for only part of it):
1) Acetyl-CoA <=> Acetoacetyl-CoA. 2 Acetyl-CoA <=> CoA + Acetoacetyl-CoA (R00238, EC 2.3.1.9). Catalysed by acetyl-CoA C-acetyltransferase: acat2 (117492538), acat1 (117469644).
2) Acetoacetyl-CoA + Acetyl-CoA => (S)-3-Hydroxy-3-methylglutaryl-CoA. (S)-3-Hydroxy-3-methylglutaryl-CoA + CoA <=> Acetyl-CoA + H2O + Acetoacetyl-CoA (R01978, EC 2.3.3.10). Catalysed by hydroxymethylglutaryl-CoA synthase: hmgcs1 (117478919).
3) (S)-3-Hydroxy-3-methylglutaryl-CoA => Acetoacetate + Acetyl-CoA. (S)-3-Hydroxy-3-methylglutaryl-CoA <=> Acetyl-CoA + Acetoacetate (R01360, EC 4.1.3.4). Catalysed by hydroxymethylglutaryl-CoA lyase: hmgcll1 (117499485), hmgcl (117494792).
4) Acetoacetate <=> (R)-3-Hydroxybutanoate. (R)-3-Hydroxybutanoate + NAD+ <=> Acetoacetate + NADH + H+ (R01361, EC 1.1.1.30). Catalysed by 3-hydroxybutyrate dehydrogenase: bdh1 (117495146).
5) From the product of step 3: Acetoacetate => Acetone. Reaction R01366. No gene is listed for this step.

Further reactions:
Acetoacetate <=> Acetoacetyl-CoA. Succinyl-CoA + Acetoacetate <=> Succinate + Acetoacetyl-CoA (R00410, EC 2.8.3.5). Catalysed by 3-oxoacid CoA-transferase: oxct1a (117472904).
Acetoacetate => Acetoacetyl-CoA. ATP + Acetoacetate + CoA <=> AMP + Diphosphate + Acetoacetyl-CoA (R01357, EC 6.2.1.16). Catalysed by acetoacetyl-CoA synthetase: aacs (117472788).
Butanoyl-CoA => Crotonoyl-CoA. Butanoyl-CoA + FAD <=> FADH2 + Crotonoyl-CoA (R01175, EC 1.3.8.1). Catalysed by butyryl-CoA dehydrogenase: acads (117497083).
Crotonoyl-CoA <=> (S)-3-Hydroxybutanoyl-CoA. (S)-3-Hydroxybutanoyl-CoA <=> Crotonoyl-CoA + H2O (R03026, EC 4.2.1.17). Catalysed by enoyl-CoA hydratase: echs1 (117499490); enoyl-CoA hydratase / 3-hydroxyacyl-CoA dehydrogenase / 3,2-trans-enoyl-CoA isomerase: ehhadh (117485854); enoyl-CoA hydratase / long-chain 3-hydroxyacyl-CoA dehydrogenase: hadhab (117493891).
(S)-3-Hydroxybutanoyl-CoA <=> Acetoacetyl-CoA. (S)-3-Hydroxybutanoyl-CoA + NAD+ <=> Acetoacetyl-CoA + NADH + H+ (R01975, EC 1.1.1.35). Catalysed by 3-hydroxyacyl-CoA dehydrogenase: hadh (117481691); enoyl-CoA hydratase / 3-hydroxyacyl-CoA dehydrogenase / 3,2-trans-enoyl-CoA isomerase: ehhadh.
2-Oxoglutarate => 2-Hydroxyglutarate. 2-Hydroxyglutarate + FAD <=> 2-Oxoglutarate + FADH2 (R03534, EC 1.1.99.2). Catalysed by 2-hydroxyglutarate dehydrogenase: l2hgdh (117481406).

Compounds on the reference map, across all species:
Pyruvate; Acetyl-CoA; L-Glutamate; 2-Oxoglutarate; Succinate; Succinyl-CoA; Fumarate; Methanol; Butanoyl-CoA; Acetoacetate; Acetone; Succinate semialdehyde; Butanoic acid; Acetoacetyl-CoA; 4-Aminobutanoate; (S)-3-Hydroxy-3-methylglutaryl-CoA; (R)-Malate; Diacetyl; (R)-Acetoin; Crotonoyl-CoA; 4-Hydroxybutanoic acid; (R)-3-Hydroxybutanoate; (S)-3-Hydroxybutanoyl-CoA; Maleic acid; Butanal; (S)-Acetoin; Propan-2-ol; Vinylacetyl-CoA; Glutaconyl-1-CoA; Butanoylphosphate; 2-Hydroxyglutarate; (R,R)-Butane-2,3-diol; (S,S)-Butane-2,3-diol; 2-Hydroxyglutaryl-CoA; (R)-3-Hydroxybutanoyl-CoA; (R)-3-((R)-3-Hydroxybutanoyloxy)butanoate; (S)-2-Acetolactate; 1-Butanol; Poly-beta-hydroxybutyrate; 3-Butynoate; 3-Butyn-1-al; 3-Butyn-1-ol; 4-Hydroxybutyryl-CoA; Methyl acetate; meso-2,3-Butanediol; Propane; Butane

This pathway is Butanoate metabolism - Trematomus bernacchii (emerald rockcod).
KEGG pathway tben00650
Class: Metabolism > Carbohydrate metabolism

Modules complete in this genome:
GABA (gamma-Aminobutyrate) shunt (M00027)

Related pathways:
Glycolysis / Gluconeogenesis; Citrate cycle (TCA cycle); Alanine, aspartate and glutamate metabolism; Arginine and proline metabolism; Pyruvate metabolism; Vitamin B6 metabolism
